Ubiquinone and other terpenoid-quinone biosynthesis - Candidatus Ruthia endofausta
KEGG pathway reo00130
Organism: Candidatus Ruthia endofausta (Prokaryotes > Bacteria > other Gammaproteobacteria > Ruthturnera)
Derived from the reference map by orthology, which does not show that the pathway is active here.
Class: Metabolism > Metabolism of cofactors and vitamins

[Ubiquinone biosynthesis, prokaryotes, chorismate (+ polyprenyl-PP) => ubiquinol (module M00117, partly present)]
1) Chorismate <=> 4-Hydroxybenzoate. 4-Hydroxybenzoate + Pyruvate <=> Chorismate (R01302, EC 4.1.3.40). Catalysed by chorismate lyase: HUE58_04650.
2) 4-Hydroxybenzoate + all-trans-Polyprenyl diphosphate => 4-Hydroxy-3-polyprenylbenzoate. all-trans-Polyprenyl diphosphate + 4-Hydroxybenzoate <=> 4-Hydroxy-3-polyprenylbenzoate + Diphosphate (R05000, EC 2.5.1.39). Catalysed by 4-hydroxybenzoate polyprenyltransferase: ubiA (HUE58_06115).
3) 4-Hydroxy-3-polyprenylbenzoate => 2-Polyprenylphenol. 2-Polyprenylphenol + CO2 <=> 4-Hydroxy-3-polyprenylbenzoate (R04985, EC 4.1.1.98). Catalysed by 4-hydroxy-3-polyprenylbenzoate decarboxylase: ubiD (HUE58_01525); flavin prenyltransferase: HUE58_03820.
4) 2-Polyprenylphenol => 2-Polyprenyl-6-hydroxyphenol. 2-Polyprenylphenol + NADPH + H+ + Oxygen <=> 2-Polyprenyl-6-hydroxyphenol + NADP+ + H2O (R08768, EC 1.14.13.240). Catalysed by 2-polyprenylphenol 6-hydroxylase: HUE58_04905.
5) 2-Polyprenyl-6-hydroxyphenol => 2-Polyprenyl-6-methoxyphenol. 2-Polyprenyl-6-hydroxyphenol + S-Adenosyl-L-methionine <=> 2-Polyprenyl-6-methoxyphenol + S-Adenosyl-L-homocysteine (R08769, EC 2.1.1.222). Catalysed by 2-polyprenyl-6-hydroxyphenyl methylase / 3-demethylubiquinone-9 3-methyltransferase: ubiG (HUE58_02945).
6) 2-Polyprenyl-6-methoxyphenol => 2-Methoxy-6-all-trans-polyprenyl-1,4-benzoquinol. Reaction R12658. No gene is listed for this step.
7) 2-Methoxy-6-all-trans-polyprenyl-1,4-benzoquinol => 5-Methoxy-2-methyl-3-(all-trans-polyprenyl)benzene-1,4-diol. S-Adenosyl-L-methionine + 2-Methoxy-6-all-trans-polyprenyl-1,4-benzoquinol <=> S-Adenosyl-L-homocysteine + 5-Methoxy-2-methyl-3-(all-trans-polyprenyl)benzene-1,4-diol (R09737, EC 2.1.1.201). Catalysed by demethylmenaquinone methyltransferase / 2-methoxy-6-polyprenyl-1,4-benzoquinol methylase: ubiE (HUE58_05535).
8) 5-Methoxy-2-methyl-3-(all-trans-polyprenyl)benzene-1,4-diol => 3-Demethylubiquinol. Reaction R12067. No gene is listed for this step.
9) 3-Demethylubiquinol => Ubiquinol. S-Adenosyl-L-methionine + 3-Demethylubiquinol <=> S-Adenosyl-L-homocysteine + Ubiquinol (R12657, EC 2.1.1.64). Catalysed by 2-polyprenyl-6-hydroxyphenyl methylase / 3-demethylubiquinone-9 3-methyltransferase: ubiG.

[Further reactions]
- Demethylmenaquinol => Menaquinol. Demethylmenaquinol + S-Adenosyl-L-methionine <=> Menaquinol + S-Adenosyl-L-homocysteine (R09736, EC 2.1.1.163). Catalysed by demethylmenaquinone methyltransferase / 2-methoxy-6-polyprenyl-1,4-benzoquinol methylase: ubiE.
- 2-Polyprenyl-6-methoxy-1,4-benzoquinone + S-Adenosyl-L-methionine <=> 2-Polyprenyl-3-methyl-6-methoxy-1,4-benzoquinone + S-Adenosyl-L-homocysteine (R08774). Catalysed by demethylmenaquinone methyltransferase / 2-methoxy-6-polyprenyl-1,4-benzoquinol methylase: ubiE.
